Organism: Trochodendron aralioides
Source: MapMan bin assignment (PLAZA 5.0)

Genes assigned to this bin (13):
TAR369G0813, TAR371G0578, TAR374G0234, TAR374G1425, TAR622G0565, TAR623G0392, TAR623G1232, TAR625G0875, TAR625G0945, TAR625G1427, TAR626G1056, TAR633G2056, TAR633G2564

MapMan bin: Enzyme classification > EC_4 lyases > EC_4.3 carbon-nitrogen lyase
Identifier: 50.4.3
Parent bin: Enzyme classification > EC_4 lyases
